Organism: Aurantiacibacter arachoides. Proteins placed by automatic annotation (unreviewed entries).

Member: trehalose-phosphatase (EC 3.1.3.12). Genes: otsB (GRI62_12265, A0A845A1F1)
  alpha,alpha-trehalose 6-phosphate + H2O = alpha,alpha-trehalose + phosphate [RHEA:23420]

Pathway: trehalose biosynthesis (glycan biosynthesis) in Aurantiacibacter arachoides.
